Purine biosynthesis in Paralcaligenes KSB-10

Genome GCF_021266465.1 (Betaproteobacteria); 17 of 20 orthologous groups present.

- PurF, Glutamine phosphoribosylpyrophosphate amidotransferase (COG0034; EC 2.4.2.14): LSG25_RS03055 (WP_232743250.1, 505 aa)
  5-phospho-beta-D-ribosylamine + L-glutamate + diphosphate = 5-phospho-alpha-D-ribose 1-diphosphate + L-glutamine + H2O
- PurD, Phosphoribosylamine-glycine ligase (COG0151; EC 6.3.4.13): LSG25_RS00080 (WP_232742706.1, 431 aa)
  5-phospho-beta-D-ribosylamine + glycine + ATP = N(1)-(5-phospho-beta-D-ribosyl)glycinamide + ADP + phosphate + H(+)
- PurN, Folate-dependent phosphoribosylglycinamide formyltransferase (COG0299; EC 2.1.2.2): LSG25_RS00950 (WP_255696613.1, 225 aa)
  N(1)-(5-phospho-beta-D-ribosyl)glycinamide + (6R)-10-formyltetrahydrofolate = N(2)-formyl-N(1)-(5-phospho-beta-D-ribosyl)glycinamide + (6S)-5,6,7,8-tetrahydrofolate + H(+)
- PurT, Formate-dependent phosphoribosylglycinamide formyltransferase (COG0027; EC 2.1.2.-): LSG25_RS10645 (WP_232740918.1, 400 aa)
- PurU, Formyltetrahydrofolate hydrolase (COG0788; EC 3.5.1.10): LSG25_RS10550 (WP_232740902.1, 284 aa), LSG25_RS10925 (WP_232740966.1, 284 aa)
  (6R)-10-formyltetrahydrofolate + H2O = (6S)-5,6,7,8-tetrahydrofolate + formate + H(+)
- PurL1, Phosphoribosylformylglycinamidine (FGAM) synthase, synthetase domain (COG0046; EC 6.3.5.3): LSG25_RS01425 (WP_232742948.1, 1347 aa)
  N(2)-formyl-N(1)-(5-phospho-beta-D-ribosyl)glycinamide + L-glutamine + ATP + H2O = 2-formamido-N(1)-(5-O-phospho-beta-D-ribosyl)acetamidine + L-glutamate + ADP + phosphate + H(+)
- PurL2, Phosphoribosylformylglycinamidine (FGAM) synthase, glutamine amidotransferase domain (COG0047; EC 6.3.5.3): LSG25_RS01425 (WP_232742948.1, 1347 aa)
  N(2)-formyl-N(1)-(5-phospho-beta-D-ribosyl)glycinamide + L-glutamine + ATP + H2O = 2-formamido-N(1)-(5-O-phospho-beta-D-ribosyl)acetamidine + L-glutamate + ADP + phosphate + H(+)
- PurM, Phosphoribosylaminoimidazole (AIR) synthetase (COG0150; EC 6.3.3.1): LSG25_RS07835 (WP_232744121.1, 349 aa)
  2-formamido-N(1)-(5-O-phospho-beta-D-ribosyl)acetamidine + ATP = 5-amino-1-(5-phospho-beta-D-ribosyl)imidazole + ADP + phosphate + H(+)
- PurK, Phosphoribosylaminoimidazole carboxylase (NCAIR synthetase) (COG0026; EC 6.3.4.18): LSG25_RS10670 (WP_232740923.1, 396 aa)
  5-amino-1-(5-phospho-beta-D-ribosyl)imidazole + hydrogencarbonate + ATP = 5-carboxyamino-1-(5-phospho-D-ribosyl)imidazole + ADP + phosphate + 2 H(+)
- PurE, Phosphoribosylcarboxyaminoimidazole (NCAIR) mutase (COG0041; EC 5.4.99.18): LSG25_RS10675 (WP_232744650.1, 173 aa)
  5-carboxyamino-1-(5-phospho-D-ribosyl)imidazole + H(+) = 5-amino-1-(5-phospho-D-ribosyl)imidazole-4-carboxylate
- PurC, Phosphoribosylaminoimidazole-succinocarboxamide (SAICAR) synthase (COG0152; EC 6.3.2.6): LSG25_RS10680 (WP_232740924.1, 293 aa)
  5-amino-1-(5-phospho-D-ribosyl)imidazole-4-carboxylate + L-aspartate + ATP = (2S)-2-[5-amino-1-(5-phospho-beta-D-ribosyl)imidazole-4-carboxamido]succinate + ADP + phosphate + 2 H(+)
- PurB, Adenylosuccinate lyase (COG0015; EC 4.3.2.2): LSG25_RS00235 (WP_232744504.1, 458 aa), LSG25_RS09260 (WP_232744366.1, 447 aa), LSG25_RS19810 (WP_232742579.1, 456 aa), LSG25_RS20095 (WP_232742635.1, 448 aa)
  (1) N(6)-(1,2-dicarboxyethyl)-AMP = fumarate + AMP. (2) (2S)-2-[5-amino-1-(5-phospho-beta-D-ribosyl)imidazole-4-carboxamido]succinate = 5-amino-1-(5-phospho-beta-D-ribosyl)imidazole-4-carboxamide + fumarate
- PurH, Phosphoribosylaminoimidazolecarboxamide formyltransferase (AICAR transformylase) (COG0138; EC 2.1.2.3): LSG25_RS10410 (WP_232740876.1, 530 aa)
  (6R)-10-formyltetrahydrofolate + 5-amino-1-(5-phospho-beta-D-ribosyl)imidazole-4-carboxamide = 5-formamido-1-(5-phospho-D-ribosyl)imidazole-4-carboxamide + (6S)-5,6,7,8-tetrahydrofolate
- PurA, Adenylosuccinate synthase (COG0104; EC 6.3.4.4): LSG25_RS04155 (WP_232743452.1, 431 aa)
  IMP + L-aspartate + GTP = N(6)-(1,2-dicarboxyethyl)-AMP + GDP + phosphate + 2 H(+)
- GuaB, IMP dehydrogenase/GMP reductase (COG0516; EC 1.1.1.205): LSG25_RS03485 (WP_232743326.1, 486 aa)
  IMP + NAD(+) + H2O = XMP + NADH + H(+)
- GuaA1, GMP synthase, glutamine amidotransferase domain (COG0518; EC 6.3.5.2): LSG25_RS03475 (WP_232743324.1, 528 aa)
  XMP + L-glutamine + ATP + H2O = GMP + L-glutamate + AMP + diphosphate + 2 H(+)
- GuaA2, GMP synthase, PP-ATPase domain/subunit (COG0519; EC 6.3.5.2): LSG25_RS03475 (WP_232743324.1, 528 aa)
  XMP + L-glutamine + ATP + H2O = GMP + L-glutamate + AMP + diphosphate + 2 H(+)
Not found in this genome: PurS (COG1828), PurP (COG1759), PurO (COG3363)
